Pathway: Galactose metabolism - Marinomonas sp. MWYL1
KEGG pathway mmw00052
Organism: Marinomonas sp. MWYL1 (Prokaryotes > Bacteria > other Gammaproteobacteria > Marinomonas)
Genes are placed on KEGG's reference pathway by orthology. The organism may not use every step.
Class: Metabolism > Carbohydrate metabolism

## Galactose degradation, Leloir pathway, galactose => alpha-D-glucose-1P (module M00632, partly present)
1. D-Galactose <=> alpha-D-Galactose (R10619, EC 5.1.3.3). Catalysed by aldose 1-epimerase: Mmwyl1_2717.
2. alpha-D-Galactose => alpha-D-Galactose 1-phosphate. Reaction R01092. No gene is listed for this step.
3. alpha-D-Galactose 1-phosphate + UDP-glucose <=> UDP-alpha-D-galactose + D-Glucose 1-phosphate. Reaction R00955. No gene is listed for this step.
4. UDP-alpha-D-galactose <=> UDP-glucose. UDP-glucose <=> UDP-alpha-D-galactose (R00291, EC 5.1.3.2). Catalysed by UDP-glucose 4-epimerase: Mmwyl1_0816.

## Further reactions
* 2-Dehydro-3-deoxy-D-galactonate => 2-Dehydro-3-deoxy-6-phospho-D-galactonate. ATP + 2-Dehydro-3-deoxy-D-galactonate <=> ADP + 2-Dehydro-3-deoxy-6-phospho-D-galactonate (R03387, EC 2.7.1.58). Catalysed by 2-dehydro-3-deoxygalactonokinase: Mmwyl1_2012.
* 2-Dehydro-3-deoxy-6-phospho-D-galactonate => D-Glyceraldehyde 3-phosphate. 2-Dehydro-3-deoxy-6-phospho-D-galactonate <=> Pyruvate + D-Glyceraldehyde 3-phosphate (R01064, EC 4.1.2.21). Catalysed by 2-dehydro-3-deoxyphosphogalactonate aldolase: Mmwyl1_2013.
* D-Tagatose <=> D-Tagatose 6-phosphate. ATP + D-Tagatose <=> ADP + D-Tagatose 6-phosphate (R02927, EC 2.7.1.101). Catalysed by tagatose kinase: Mmwyl1_3107.
* D-Tagatose 1,6-bisphosphate <=> Glycerone phosphate + D-Glyceraldehyde 3-phosphate (R01069, EC 4.1.2.40). Catalysed by D-tagatose-1,6-bisphosphate aldolase subunit GatZ/KbaZ: Mmwyl1_3106.
* Lactose => alpha-D-Glucose + D-Galactose. Lactose + H2O <=> alpha-D-Glucose + D-Galactose (R01678, EC 3.2.1.23). Catalysed by beta-galactosidase: Mmwyl1_2734.
* alpha-D-Glucose <=> alpha-D-Glucose 6-phosphate. ATP + alpha-D-Glucose <=> ADP + alpha-D-Glucose 6-phosphate (R01786, EC 2.7.1.2). Catalysed by glucokinase: Mmwyl1_1037.
* Galactan => D-Galactose. Galactan + H2O <=> D-Galactose + Galactan (R01105, EC 3.2.1.23). Catalysed by beta-galactosidase: Mmwyl1_2734; beta-galactosidase: Mmwyl1_2015.
* alpha-D-Galactosyl-(1->3)-1D-myo-inositol <=> D-Galactose + myo-Inositol. alpha-D-Galactosyl-(1->3)-1D-myo-inositol + H2O <=> myo-Inositol + D-Galactose (R01194, EC 3.2.1.22). Catalysed by alpha-galactosidase: Mmwyl1_2011.
* Raffinose => Sucrose. Raffinose + H2O <=> D-Galactose + Sucrose (R01103, EC 3.2.1.22). Catalysed by alpha-galactosidase: Mmwyl1_2011.
* Sucrose => D-Glucose + D-Fructose. Sucrose + H2O <=> D-Fructose + D-Glucose (R00801, EC 3.2.1.20, 3.2.1.26). Catalysed by alpha-glucosidase: Mmwyl1_0021, Mmwyl1_2088, Mmwyl1_2781, Mmwyl1_4341; beta-fructofuranosidase: Mmwyl1_0229.
* Raffinose => Melibiose. Raffinose + H2O <=> Melibiose + D-Fructose (R02410, EC 3.2.1.26). Catalysed by beta-fructofuranosidase: Mmwyl1_0229.
* Melibiose => D-Galactose + D-Glucose. Melibiose + H2O <=> D-Galactose + D-Glucose (R01101, EC 3.2.1.22). Catalysed by alpha-galactosidase: Mmwyl1_2011.
* Stachyose => D-Galactose + Raffinose. Stachyose + H2O <=> Raffinose + D-Galactose (R03634, EC 3.2.1.22). Catalysed by alpha-galactosidase: Mmwyl1_2011.
* Stachyose => D-Gal alpha 1->6D-Gal alpha 1->6D-Glucose. Stachyose + H2O <=> D-Gal alpha 1->6D-Gal alpha 1->6D-Glucose + D-Fructose (R03635, EC 3.2.1.26). Catalysed by beta-fructofuranosidase: Mmwyl1_0229.
* D-Gal alpha 1->6D-Gal alpha 1->6D-Glucose => Melibiose + D-Galactose. D-Gal alpha 1->6D-Gal alpha 1->6D-Glucose + H2O <=> D-Galactose + Melibiose (R05549, EC 3.2.1.22). Catalysed by alpha-galactosidase: Mmwyl1_2011.
* D-Glucose 1-phosphate <=> UDP-glucose. UTP + D-Glucose 1-phosphate <=> Diphosphate + UDP-glucose (R00289, EC 2.7.7.9). Catalysed by UTP--glucose-1-phosphate uridylyltransferase: Mmwyl1_3531.
* D-Glucose 1-phosphate <=> alpha-D-Glucose 6-phosphate (R00959, EC 5.4.2.2). Catalysed by phosphoglucomutase: Mmwyl1_2159.
* 3-beta-D-Galactosyl-sn-glycerol <=> Glycerol + D-Galactose. 3-beta-D-Galactosyl-sn-glycerol + H2O <=> D-Galactose + Glycerol (R01104, EC 3.2.1.22). Catalysed by alpha-galactosidase: Mmwyl1_2011.
* Epimelibiose <=> D-Mannose + D-Galactose. Epimelibiose + H2O <=> D-Mannose + D-Galactose (R01329, EC 3.2.1.22). Catalysed by alpha-galactosidase: Mmwyl1_2011.
* Melibiitol <=> D-Sorbitol + D-Galactose. Melibiitol + H2O <=> D-Sorbitol + D-Galactose (R02926, EC 3.2.1.22). Catalysed by alpha-galactosidase: Mmwyl1_2011.
